Mismatch repair - Corynebacterium frankenforstense
KEGG pathway cfk03430
Organism: Corynebacterium frankenforstense (Prokaryotes > Bacteria > Actinomycetota > Corynebacterium)
Genes are placed on KEGG's reference pathway by orthology. The organism may not use every step.
Class: Genetic Information Processing > Replication and repair

DNA mismatch repair (MMR) is a highly conserved biological pathway that plays a key role in maintaining genomic stability. MMR corrects DNA mismatches generated during DNA replication, thereby preventing mutations from becoming permanent in dividing cells. MMR also suppresses homologous recombination and was recently shown to play a role in DNA damage signaling. Defects in MMR are associated with genome-wide instability, predisposition to certain types of cancer including HNPCC, resistance to certain chemotherapeutic agents, and abnormalities in meiosis and sterility in mammalian systems. The Escherichia coli MMR pathway has been extensively studied and is well characterized. In E. coli, the mismatch-activated MutS-MutL-ATP complex licenses MutH to incise the nearest unmethylated GATC sequence. UvrD and an exonuclease generate a gap. This gap is filled by pol III and DNA ligase. The GATC sites are then methylated by Dam. Several human MMR proteins have been identified based on their homology to E. coli MMR proteins. These include human homologs of MutS and MutL. Although E. coli MutS and MutL proteins are homodimers, human MutS and MutL homologs are heterodimers. The role of hemimethylated dGATC sites as a signal for strand discrimination is not conserved from E. coli to human. Human MMR is presumed to be nick-directed in vivo, and is thought to discriminate daughter and template strands using a strand-specific nick.

Genes:
CFRA_03120: hypothetical protein [K03657; EC 5.6.2.4]
CFRA_03135: ATP-dependent DNA helicase [K03657; EC 5.6.2.4]
CFRA_03495: ATP-dependent DNA helicase PcrA [K03657; EC 5.6.2.4]
CFRA_04095: exodeoxyribonuclease VII large subunit [K03601; EC 3.1.11.6]
CFRA_11300: single-stranded DNA-binding protein [K03111]
CFRA_07940: DNA polymerase III subunit alpha [K02337; EC 2.7.7.7]
CFRA_00010: DNA polymerase III subunit beta [K02338; EC 2.7.7.7]
CFRA_08965: hypothetical protein [K02340; EC 2.7.7.7]
CFRA_01325: DNA polymerase III subunit delta' [K02341; EC 2.7.7.7]
CFRA_06575: hypothetical protein [K02342; EC 2.7.7.7]
CFRA_06780: DNA polymerase III subunit epsilon [K02342; EC 2.7.7.7]
CFRA_07805: hypothetical protein [K02342; EC 2.7.7.7]
